Organism: Cucumis sativus L.
Source: MapMan bin assignment (PLAZA 5.0)

Genes assigned to this bin (1):
- CsaV3_7G026990

MapMan bin: Protein biosynthesis > translation elongation > eEF5 poly-P/G elongation factor activity > regulatory eEF5 hypusination > deoxyhypusine hydroxylase
Identifier: 17.5.3.2.2
Parent bin: Protein biosynthesis > translation elongation > eEF5 poly-P/G elongation factor activity > regulatory eEF5 hypusination
